PTF1A related regulatory pathway
Mus musculus pathway, WikiPathways WP4147
This pathway was inferred from Mus musculus pathway WP201 (rev 69113)] with a 81.0% conversion rate.
Classified as: transcription factor mediated signaling pathway

By summarizing published data together with our own results, this pathway shows a complicated relationships between transcriptional factors, miRNAs and some functional genes which are correlated together to generate a whole sight in early mouse development centered around Ptf1a, although there are some hypothetical relationships and the distinct development of dorsal and ventral pancreas in very early stage is neglected.

Interactions (the order is not curated; it follows the arrows of the diagram):
1. Kat2b -> Ptf1a (PMID 18834332)
2. Ptf1a is linked to High level
3. Ptf1a -> Acinar-specific genes (with Rbpjl; PMID 17938243)
4. Ptf1a -> Nkx6-1 (PMID 18519637)
5. Ptf1a -> Prox1 (PMID 18519637)
6. Ptf1a -> Pancreas specification (PMID 18519637)
7. High level -| Endocrine pancreas (PMID 18519637)
8. High level -> Exocrine pancreas (PMID 18519637)
9. Nkx6-1 -> Endocrine pancreas (PMID 9603781, 10938085)
10. Prox1 -> Endocrine pancreas (PMID 16122728)
11. Ctnnb1 -> Ptf1a (PMID 17222338)
12. Fgf10 -> Ptf1a (PMID 16386727)
13. miR-18a -| Ptf1a (Our unpublished data)
14. miR-145 -| Ptf1a (Our unpublished data)
15. miR-495 -| Ptf1a (Our unpublished data)
16. Notch1 -> Hes1 (PMID 16201968)
17. Hes1 -| Ptf1a (PMID 16201968)
18. Rbpj -> Pdx1 (with Ptf1a; PMID 17803961, 17403901)
19. Pdx1 -> Pancreas specification
20. Rbpj -> Hes1 (PMID 17849436)
21. Rbpj -> Rbpjl (with Ptf1a; PMID 17938243)
22. Rbpj -> Pdx1 (PMID 17849436)
23. Pdx1 -> Exocrine pancreas
24. Low level is linked to Ptf1a
25. Low level -> Endocrine pancreas (PMID 18519637)
26. Chymotrypsinogen -> Exocrine pancreas

Genes and proteins (11): Pdx1, Rbpj, Nkx6-1, Ctnnb1, Hes1, Prox1, Notch1, Fgf10, Kat2b, Rbpjl, Ptf1a

Diagram labels: Symbols:; Documented interaction, positive; Proved interaction from our study, negative; Documented interaction, not in mouse
References:
- Miyatsuka, T et al. (2007) Ptf1a and RBP-J cooperate in activating Pdx1 gene expression through binding to Area III Biochem Biophys Res Commun. PMID 17803961
- Watada H et al. (2000) Transcriptional and Translational Regulation of -Cell Differentiation Factor Nkx6.1 J Biol Chem. PMID 10938085
- Jacquemin, P et al. (2006) An endothelial-mesenchymal relay pathway regulates early phases of pancreas development Dev Biol. PMID 16386727
- Masui, T et al. (2007) Early pancreatic development requires the vertebrate Suppressor of Hairless (RBPJ) in the PTF1 bHLH complex Genes Dev. PMID 17938243
- Oster A et al. (1998) Rat endocrine pancreatic development in relation to two homeobox gene products (Pdx-1 and Nkx 6.1) J Histochem Cytochem. PMID 9603781
- Ghosh, B et al. (2006) Interactions between hairy/enhancer of split-related proteins and the pancreatic transcription factor Ptf1-p48 modulate function of the PTF1 transcriptional complex Biochem J. PMID 16201968
- Wells, J M et al. (2007) Wnt/beta-catenin signaling is required for development of the exocrine pancreas BMC Dev Biol. PMID 17222338
- Wiebe, P O et al. (2007) Ptf1a binds to and activates area III, a highly conserved region of the Pdx1 promoter that mediates early pancreas-wide Pdx1 expression Mol Cell Biol. PMID 17403901
- Rodolosse, A et al. (2008) P/CAF modulates the activity of the transcription factor p48/PTF1a involved in pancreatic acinar differentiation Biochem J. PMID 18834332
- Junfeng Wang et al. (2005) Prox1 activity controls pancreas morphogenesis and participates in the production of "secondary transition" pancreatic endocrine cells Developmental Biology. PMID 16122728
- Dong, P D et al. (2008) Graded levels of Ptf1a differentially regulate endocrine and exocrine fates in the developing pancreas Genes Dev. PMID 18519637
- Fujikura, J et al. (2007) Rbp-j regulates expansion of pancreatic epithelial cells and their differentiation into exocrine cells during mouse development Dev Dyn. PMID 17849436